Glycosylphosphatidylinositol-anchor biosynthesis in Yarrowia lipolytica CLIB122

Class: Glycolipid biosynthesis. Proteins placed by automatic annotation (unreviewed entries).

Member: phosphatidylinositol N-acetylglucosaminyltransferase (EC 2.4.1.198). Genes: YALI0_E17721g (Q6C5I8)
  a 1,2-diacyl-sn-glycero-3-phospho-(1D-myo-inositol) + UDP-N-acetyl-alpha-D-glucosamine = a 6-(N-acetyl-alpha-D-glucosaminyl)-1-(1,2-diacyl-sn-glycero-3-phospho)-1D-myo-inositol + UDP + H(+) [RHEA:14789]
Other members. Genes: YALI0_F07733g (Q6C2I0), YALI0_E29953g (Q6C439), YALI0_E21934g (Q6C513), YALI0_E17017g (Q6C5L4), YALI0_E12089g (Q6C664), YALI0_D12749g (Q6C9A3), YALI0_B14223g (Q6CEN8), YALI0_A20922g (Q6CGA3), YALI0_A20482g (Q6CGC4)
